Heme biosynthesis in Imtechella halotolerans JCM 17677

Genome GCF_028743515.2 (Bacteroidota); 12 of 14 orthologous groups present.

- GlnS, Glutamyl-tRNA synthetase (COG0008; EC 6.1.1.17): PT603_RS11295 (WP_008236416.1, 559 aa), PT603_RS11305 (WP_008236412.1, 508 aa)
  tRNA(Glu) + L-glutamate + ATP = L-glutamyl-tRNA(Glu) + AMP + diphosphate
- HemA, Glutamyl-tRNA reductase (COG0373; EC 1.2.1.70): PT603_RS11765 (WP_008236229.1, 416 aa)
  (S)-4-amino-5-oxopentanoate + tRNA(Glu) + NADP(+) = L-glutamyl-tRNA(Glu) + NADPH + H(+)
- HemL, Glutamate-1-semialdehyde aminotransferase (COG0001; EC 5.4.3.8): PT603_RS13650 (WP_008237870.1, 428 aa)
  (S)-4-amino-5-oxopentanoate = 5-aminolevulinate
- HemB, Delta-aminolevulinic acid dehydratase (porphobilinogen synthase) (COG0113; EC 4.2.1.24): PT603_RS11725 (WP_008236243.1, 330 aa)
  2 5-aminolevulinate = porphobilinogen + 2 H2O + H(+)
- HemC, Porphobilinogen deaminase (COG0181; EC 2.5.1.61): PT603_RS11760 (WP_008236232.1, 307 aa)
  4 porphobilinogen + H2O = hydroxymethylbilane + 4 NH4(+)
- HemD, Uroporphyrinogen-III synthase (COG1587; EC 4.2.1.75): PT603_RS10040 (WP_008236879.1, 248 aa), PT603_RS11755 (WP_008236233.1, 223 aa)
  hydroxymethylbilane = uroporphyrinogen III + H2O
- HemE, Uroporphyrinogen-III decarboxylase (COG0407; EC 4.1.1.37): PT603_RS11750 (WP_008236234.1, 339 aa)
  uroporphyrinogen III + 4 H(+) = coproporphyrinogen III + 4 CO2
- HemF, Coproporphyrinogen III oxidase, oxygen-dependent (COG0408; EC 1.3.3.3): PT603_RS11740 (WP_008236238.1, 300 aa)
  coproporphyrinogen III + O2 + 2 H(+) = protoporphyrinogen IX + 2 CO2 + 2 H2O
- HemN, Coproporphyrinogen III oxidase, SAM-dependent (COG0635; EC 1.3.98.3): PT603_RS08555 (WP_008239440.1, 454 aa), PT603_RS12585 (WP_008237468.1, 379 aa)
  coproporphyrinogen III + 2 S-adenosyl-L-methionine = protoporphyrinogen IX + 2 5'-deoxyadenosine + 2 L-methionine + 2 CO2
- HemJ, Protoporphyrinogen oxidase HemJ (COG1981; EC 1.3.99.-): PT603_RS11785 (WP_008236220.1, 185 aa)
- HemH, Protoheme ferro-lyase (ferrochelatase) (COG0276; EC 4.99.1.1): PT603_RS11775 (WP_008236225.1, 346 aa)
- CysG2, Siroheme synthase (precorrin-2 oxidase/ferrochelatase domain) (COG1648; EC 1.3.1.76): PT603_RS09385 (WP_008237138.1, 193 aa)
  precorrin-2 + NAD(+) = sirohydrochlorin + NADH + 2 H(+)
Not found in this genome: FldA (COG0716), HemY (COG1232)
